Pathway: Glycosylphosphatidylinositol (GPI)-anchor biosynthesis - Pseudophryne corroboree (corroboree frog)
KEGG pathway pcob00563
Organism: Pseudophryne corroboree (corroboree frog) (Eukaryotes > Animals > Amphibians > Anura)
Genes are placed on KEGG's reference pathway by orthology. The organism may not use every step.
Class: Metabolism > Glycan biosynthesis and metabolism

Reactions:
- 1-Phosphatidyl-D-myo-inositol => (GlcNAc)1 (Ino-P)1. UDP-N-acetyl-D-glucosamine + 1-Phosphatidyl-D-myo-inositol <=> UDP + G00143 (R05916, EC 2.4.1.198). Catalysed by phosphatidylinositol N-acetylglucosaminyltransferase subunit A: PIGA (135049856); phosphatidylinositol N-acetylglucosaminyltransferase subunit C: PIGC (134957808); phosphatidylinositol N-acetylglucosaminyltransferase subunit Q: PIGQ (134945462); phosphatidylinositol N-acetylglucosaminyltransferase subunit P: PIGP (135050246); dolichol phosphate-mannose biosynthesis regulatory protein: DPM2 (134948587); phosphatidylinositol N-acetylglucosaminyltransferase subunit Y: PIGY (134948488).
- (GlcN)1 (Ino(acyl)-P)1 (Man)3 (EtN)1 (P)1 => (GlcN)1 (Ino(acyl)-P)1 (Man)3 (EtN)2 (P)2. Phosphatidylethanolamine + G00149 <=> 1,2-Diacyl-sn-glycerol + G13044 (R08107, EC 2.7.-.-). Catalysed by GPI ethanolamine phosphate transferase 2/3 subunit F: PIGF (134910401).
- (GlcN)1 (Ino(acyl)-P)1 (Man)3 (EtN)2 (P)2 => (GlcN)1 (Ino(acyl)-P)1 (Man)3 (EtN)3 (P)3. Phosphatidylethanolamine + G13044 <=> 1,2-Diacyl-sn-glycerol + G13152 (R12702, EC 2.7.-.-). Catalysed by GPI ethanolamine phosphate transferase 2/3 subunit F: PIGF.
- (GlcN)1 (Ino(acyl)-P)1 (Man)4 (EtN)1 (P)1 + Phosphatidylethanolamine => (GlcN)1 (Ino(acyl)-P)1 (Man)4 (EtN)2 (P)2. Phosphatidylethanolamine + G00140 <=> 1,2-Diacyl-sn-glycerol + G00141 (R05923, EC 2.7.-.-). Catalysed by GPI ethanolamine phosphate transferase 2/3 subunit F: PIGF.
- (GlcN)1 (Ino(acyl)-P)1 (Man)4 (EtN)2 (P)2 + Phosphatidylethanolamine => (GlcN)1 (Ino(acyl)-P)1 (Man)4 (EtN)3 (P)3. Phosphatidylethanolamine + G00141 <=> 1,2-Diacyl-sn-glycerol + G00151 (R05924, EC 2.7.-.-). Catalysed by GPI ethanolamine phosphate transferase 2/3 subunit F: PIGF.

Other genes on the map:
- GPAA1 (134927124): GPI-anchor transamidase subunit GAA1 [K05289]
- PIGK (134957277): GPI-anchor transamidase subunit K [K05290]
- PIGT (135055770): GPI-anchor transamidase subunit T [K05292]
- PIGU (135055791): GPI-anchor transamidase subunit U [K05293]
